MapMan bin: Protein biosynthesis > ribosome biogenesis > large ribosomal subunit (LSU) > LSU proteome > component RPL28
Species: Lotus japonicus
Database: MapMan bin assignment (PLAZA 5.0)
Identifier: 17.1.2.1.29
Parent bin: Protein biosynthesis > ribosome biogenesis > large ribosomal subunit (LSU) > LSU proteome

Genes assigned to this bin (2):
- Lj3g0002585
- Lj3g0026331
